A KEGG organism pathway
Organism: Leptospira borgpetersenii L550 (Prokaryotes > Bacteria > Spirochaetota > Leptospira)
The steps and any description are KEGG's general ones. This genome's genes are matched to them by orthology.

Genes
secY (LBL_0473): Preprotein translocase, SecY subunit [K03076]
secY-1 (LBL_0433): Preprotein translocase subunit [K03076]
secE (LBL_0737): Preprotein translocase, SecE subunit [K03073]
secG (LBL_1268): Preprotein translocase, SecG subunit [K03075]
secD (LBL_2148): Preprotein translocase, SecD subunit [K03072]
secF (LBL_2147): Preprotein translocase, SecF subunit [K03074]
yajC (LBL_2150): Preprotein translocase, YajC subunit [K03210]
yidC (LBL_2936): Preprotein translocase, YidC subunit [K03217]
secA (LBL_1776): Preprotein translocase, SecA subunit [K03070; EC 7.4.2.8]
tatA (LBL_1805): Sec-independent protein secretion pathway component [K03116]
tatC (LBL_1806): Sec-independent protein secretion pathway translocase [K03118]
LBL_1275: Signal peptidase I-related protein [K03100; EC 3.4.21.89]
lepB-2 (LBL_1983): Signal peptidase I [K03100; EC 3.4.21.89]
lepB-1 (LBL_0558): Signal peptidase I [K03100; EC 3.4.21.89]
lspA (LBL_0845): Signal peptidase II [K03101; EC 3.4.23.36]

This pathway is Protein export - Leptospira borgpetersenii L550.
KEGG pathway lbl03060
Class: Genetic Information Processing > Folding, sorting and degradation
